CXCL9
Organism: Macaca mulatta

Receptors in cell-cell communication lists:
- ACKR1 (Atypical chemokine receptor 1): listed by ConnectomeDB2025; inferred from the human pair; PMID 15358176
- CCR3 (C-C chemokine receptor type 3): listed by ConnectomeDB2025; inferred from the human pair; PMID 11110785
- CXCR3: listed by ConnectomeDB2025; inferred from the human pair; PMID 10556837, 12782716, 15761110, 9660793
- GPR182: listed by ConnectomeDB2025; inferred from the human pair; PMID 35013216